Cholesterol metabolism in Proteus vulgaris NCTC13145
Subsystem of AGORA2 Proteus vulgaris NCTC13145, a genome-scale metabolic model of Proteus vulgaris NCTC13145, version 2.01. It holds 4 reactions and 4 genes.
Reactions are grouped by the subsystem they have in other AGORA2 strains.

reaction | equation | compartment | EC | gene rule | PMID
Dimethylallyltranstransferase | Dimethylallyl diphosphate + Isopentenyl diphosphate -> Geranyl diphosphate + Diphosphate | cytoplasm | 2.5.1.1 | (Proteus_vulgaris_NCTC13145__.RAST.CDS.2049 or Proteus_vulgaris_NCTC13145__.RAST.CDS.2050) and unknown genes and Proteus_vulgaris_NCTC13145__.RAST.CDS.2541 | -
Geranyltranstransferase | Geranyl diphosphate + Isopentenyl diphosphate -> Farnesyl diphosphate + Diphosphate | cytoplasm | 2.5.1.10 | unknown gene and (Proteus_vulgaris_NCTC13145__.RAST.CDS.2050 or Proteus_vulgaris_NCTC13145__.RAST.CDS.2049) and unknown gene and Proteus_vulgaris_NCTC13145__.RAST.CDS.2541 | -
Farnesyltranstransferase | Farnesyl diphosphate + Isopentenyl diphosphate -> 2-trans,6-trans,10-trans-geranylgeranyl diphosphate(3-) + Diphosphate | cytoplasm | 2.5.1.29 | Proteus_vulgaris_NCTC13145__.RAST.CDS.2049 or Proteus_vulgaris_NCTC13145__.RAST.CDS.2050 | -
Farnesyltranstransferase (Trans, Trans, Cis-Geranylgeranyl Diphosphate-Generating) | Farnesyl diphosphate + Isopentenyl diphosphate -> Diphosphate + trans,trans,cis-Geranylgeranyl diphosphate | cytoplasm | 2.5.1.- | Proteus_vulgaris_NCTC13145__.RAST.CDS.977 | -

Genes: Proteus_vulgaris_NCTC13145__.RAST.CDS.2049, Proteus_vulgaris_NCTC13145__.RAST.CDS.2050, Proteus_vulgaris_NCTC13145__.RAST.CDS.2541, Proteus_vulgaris_NCTC13145__.RAST.CDS.977